methylglyoxal degradation I

Organism: Kalanchoe laxiflora
Source: KlaxifloraCyc enzyme list, placed on PMN pathways by enzyme name (computationally predicted pathway/genome database)

Steps:
1. methylglyoxal + glutathione => (R)-S-lactoylglutathione (EC 4.4.1.5; GLYOXI-RXN)
   enzyme: glyoxalase I, encoded by Kalax.1324s0005, Kalax.0247s0032, Kalax.0253s0002, Kalax.0525s0008, Kalax.0081s0016, Kalax.0836s0006, Kalax.0409s0015, Kalax.0160s0009, Kalax.1142s0004, Kalax.0081s0015, Kalax.0478s0022, Kalax.0003s0015, Kalax.0108s0044, Kalax.0666s0001, Kalax.0201s0015, Kalax.0201s0016, Kalax.0066s0043, Kalax.0192s0047, Kalax.0209s0043
   follows step 2
2. (R)-S-lactoylglutathione + H2O => H+ + glutathione + (R)-lactate (EC 3.1.2.6; GLYOXII-RXN)
   enzyme: Hydroxyacylglutathione hydrolase, encoded by Kalax.0216s0021, Kalax.0153s0011, Kalax.0033s0092, Kalax.0033s0102, Kalax.0294s0032, Kalax.0034s0009, Kalax.0065s0026, Kalax.0543s0021
3. a ubiquinone + (R)-lactate [in] => a ubiquinol + pyruvate [in] (EC 1.1.5.12; DLACTDEHYDROGFAD-RXN; location: inner membrane (sensu Gram-negative Bacteria))
   enzyme: D-lactate dehydrogenase (quionone), encoded by Kalax.0228s0036, Kalax.0123s0043

Genes (29): Kalax.1324s0005, Kalax.0247s0032, Kalax.0253s0002, Kalax.0525s0008, Kalax.0081s0016, Kalax.0836s0006, Kalax.0409s0015, Kalax.0160s0009, Kalax.1142s0004, Kalax.0081s0015, Kalax.0478s0022, Kalax.0003s0015, Kalax.0108s0044, Kalax.0666s0001, Kalax.0201s0015, Kalax.0201s0016, Kalax.0066s0043, Kalax.0192s0047, Kalax.0209s0043, Kalax.0216s0021, Kalax.0153s0011, Kalax.0033s0092, Kalax.0033s0102, Kalax.0294s0032, Kalax.0034s0009, Kalax.0065s0026, Kalax.0543s0021, Kalax.0228s0036, Kalax.0123s0043

Identifier: PWY-5386
Pathway class: Methylglyoxal Detoxification
Linked pathways: pyruvate -> pyruvate decarboxylation to acetyl CoA; methylglyoxal -> L-threonine degradation III (to methylglyoxal)
Evidence in the reference record: experimental

Summary (from the reference record of this pathway):
General Information: The glyoxalase system consists of two enzymes, lactoylglutathione lyase (glyoxalase I, EC 4.4.1.5) and hydroxyacylglutathione hydrolase (glyoxalase II, EC 3.1.2.6) that act coordinately to convert a variety of α-keto aldehydes into hydroxyacids in the presence of glutathione. Glyoxalase I, a Zn(II) or Ni(II) metalloprotein, is capable of forming (2-hydroxyacyl)-glutathione from a variety of α-ketoaldehydes in the presence of glutathione. These glutathione thiolesters are then hydrolyzed by glyoxalase II to form free hydroxyacids and simultaneously regenerate glutathione. The glyoxalase system has been found in all organisms studied to date; however, its exact role in the cell has still not been clearly defined. Although glyoxalase I and II can utilize a number of 2-oxoaldehydes, the primary physiological substrate of the glyoxalase system appears to be methylglyoxal (MG), a cytotoxic compound formed primarily as a byproduct of carbohydrate and lipid metabolism [PMID 2021650, 7213621, 8805566]. MG is both mutagenic and cytotoxic: it reacts with DNA to form modified guanylate residues and interstrand crosslinks; MG also reacts with proteins to form glycosylamine derivatives of arginine and lysine and hemithioacetals with cysteines. Therefore it has been postulated that one of the main roles of the glyoxalase system is the glutathione-based detoxification of MG.
